A KEGG organism pathway
Organism: Brevibacillus aydinogluensis (Prokaryotes > Bacteria > Bacilli > Brevibacillus)
The steps and any description are KEGG's general ones. This genome's genes are matched to them by orthology.
Only part of this genome's gene assignments is listed here.

Reactions:
  2-Hydroxy-2,4-pentadienoate => 4-Hydroxy-2-oxopentanoate. 2-Hydroxy-2,4-pentadienoate + H2O <=> 4-Hydroxy-2-oxopentanoate (R02601, EC 4.2.1.80). Catalysed by 2-oxopent-4-enoate/cis-2-oxohex-4-enoate hydratase: BSPP4475_07455.
  4-Hydroxy-2-oxopentanoate => Pyruvate + Acetaldehyde. Acetaldehyde + Pyruvate <=> 4-Hydroxy-2-oxopentanoate (R00750, EC 4.1.3.39). Catalysed by 4-hydroxy 2-oxovalerate aldolase: dmpG (BSPP4475_07465).
  Acetaldehyde => Acetyl-CoA. Acetaldehyde + CoA + NAD+ <=> Acetyl-CoA + NADH + H+ (R00228, EC 1.2.1.10). Catalysed by acetaldehyde dehydrogenase: BSPP4475_07460.
  2-Hydroxymuconate <=> gamma-Oxalocrotonate (R03966, EC 5.3.2.6). Catalysed by 4-oxalocrotonate tautomerase: BSPP4475_07430.
  gamma-Oxalocrotonate => 2-Hydroxy-2,4-pentadienoate. gamma-Oxalocrotonate <=> 2-Hydroxy-2,4-pentadienoate + CO2 (R02602, EC 4.1.1.77). Catalysed by 2-oxo-3-hexenedioate decarboxylase: dmpH (BSPP4475_07470).

The pathway described above: Dioxin degradation - Brevibacillus aydinogluensis
KEGG pathway bayd00621
Class: Metabolism > Xenobiotics biodegradation and metabolism

Dioxins and dioxin-like compounds, including PCDDs, PCDFs and PCBs, are persistent organic pollutants (POPs) that are resistant to environmental degradation. However, POPs can be degraded by certain microorganisms with acquisition of a novel set of enzymes, such as biphenyl degradation by Paraburkholderia xenovorans LB400 involving four novel enzymes encoded in operon-like structures. DDT, another POP, and carbazol are also known to be degraded in similar pathways.
